A KEGG organism pathway
Organism: Acinetobacter gyllenbergii (Prokaryotes > Bacteria > other Gammaproteobacteria > Acinetobacter)
The steps and any description are KEGG's general ones. This genome's genes are matched to them by orthology.

Reactions
* Perillyl aldehyde => Perillic acid. Perillyl aldehyde + H2O + NAD+ <=> Perillic acid + NADH + H+ (R06366, EC 1.2.1.3). Catalysed by aldehyde dehydrogenase (NAD+): FPL18_15230.
* Limonene-1,2-epoxide => Limonene-1,2-diol. Limonene-1,2-epoxide + H2O <=> Limonene-1,2-diol (R05784, EC 3.3.2.8). Catalysed by limonene-1,2-epoxide hydrolase: FPL18_02000.
* (4S)-Limonene-1,2-epoxide => (1R,2R,4S)-Limonene-1,2-diol. (4S)-Limonene-1,2-epoxide + H2O <=> (1R,2R,4S)-Limonene-1,2-diol (R09387, EC 3.3.2.8). Catalysed by limonene-1,2-epoxide hydrolase: FPL18_02000.

This pathway is Limonene and pinene degradation - Acinetobacter gyllenbergii.
KEGG pathway agyl00903
Class: Metabolism > Metabolism of terpenoids and polyketides
